Inorganic Ion Transport and Metabolism in Rhodococcus triatomae DSM 44892
Subsystem of EMBL GEMs Rhodococcus triatomae DSM 44892, a genome-scale metabolic model of Rhodococcus triatomae DSM 44892. It holds 36 reactions and 24 genes.
The model file names no subsystems; reactions are grouped by the subsystem or pathway that their identifiers have in BiGG, VMH, KEGG or MetaCyc, so a group may be only a fragment of its pathway.

1. Arsenate reductase (ASR), EC 1.20.4.1
   Arsenate + 2 Reduced glutathione -> Arsenite + Oxidized glutathione + H2O  (cytosol)
   Genes: WP_083342785.1

2. Calcium / sodium antiporter (1:1) (CAt6pp)
   Calcium [cytosol] + Sodium [periplasm] <-> Sodium [cytosol] + Calcium [periplasm]
   Genes: WP_072738565.1

3. Copper (Cu+2) ABC transporter (periplasm) (CU2abcpp), EC 3.6.3.4
   ATP [cytosol] + Cu2+ [cytosol] + H2O [cytosol] -> ADP [cytosol] + H+ [cytosol] + Phosphate [cytosol] + Cu2+ [periplasm]
   Genes: WP_059384189.1 or WP_072739935.1

4. Enterochelin Esterase (ENTERES), EC 3.1.1
   Enterochelin + 3 H2O -> 3 2,3-dihydroxybenzoylserine + 3 H+  (cytosol)
   Genes: WP_072737552.1

5. Glycosyl transferase (ENTERGLCT1)
   Enterochelin + UDPglucose -> H+ + UDP + Enterobactin monoglycosylated  (cytosol)
   Genes: WP_072736348.1

6. Glycosyl transferase (ENTERGLCT2)
   UDPglucose + Enterobactin monoglycosylated -> H+ + UDP + Salmochelin-S4  (cytosol)
   Genes: WP_072736348.1

7. FMNH2-dependent monooxygenase (FDMO), EC 1.14.14.5
   Reduced FMN + Isethionic acid + O2 -> FMN + Glycolaldehyde + H+ + H2O + Sulfite  (cytosol)
   Genes: WP_072738480.1

8. FMNH2-dependent monooxygenase (methanesulfonate) (FDMO2), EC 1.14.14.5
   Reduced FMN + Methanesulfonate + O2 -> Formaldehyde + FMN + H+ + H2O + Sulfite  (cytosol)
   Genes: WP_072738480.1

9. FMNH2-dependent monooxygenase (ethanesulfonate) (FDMO3)
   Ethanesulfonate + Reduced FMN + O2 -> Acetaldehyde + FMN + H+ + H2O + Sulfite  (cytosol)
   Genes: WP_072738480.1

10. FMNH2-dependent monooxygenase (butanesulfonate) (FDMO4), EC 1.14.14.5
   Butanesulfonate + Reduced FMN + O2 -> Butanal + FMN + H+ + H2O + Sulfite  (cytosol)
   Genes: WP_072738480.1

11. FMNH2-dependent monooxygenase (sulfoacetate) (FDMO6)
   Reduced FMN + O2 + Sulfoacetate -> FMN + Glyoxylate + H+ + H2O + Sulfite  (cytosol)
   Genes: WP_072738480.1

12. Fe-enterobactin transport via ABC system (periplasm) (FEENTERabcpp), EC 3.6.3.34
   ATP [cytosol] + H2O [cytosol] + Fe-enterobactin [periplasm] -> ADP [cytosol] + Fe-enterobactin [cytosol] + H+ [cytosol] + Phosphate [cytosol]
   Genes: WP_072738249.1 and WP_083343064.1 and WP_083343104.1 and WP_083343105.1

13. Enterochelin Esterase (Fe containing) (ENTERES2)
   Fe-enterobactin + 3 H2O -> 3 2,3-dihydroxybenzoylserine + Fe3+ + 3 H+  (cytosol)
   Genes: WP_072737552.1

14. Enterochelin transport (secretion periplasm) (FEENTERtex)
   Enterochelin [periplasm] + H+ [periplasm] -> H+ [cytosol] + Enterochelin [extracellular space]
   Genes: WP_072736129.1

15. Ferroxidase (FEROpp), EC 1.16.3.1
   4 Fe2+ + 4 H+ + O2 -> 4 Fe3+ + 2 H2O  (periplasm)
   Genes: WP_072739464.1

16. Mercury (Hg+2) ABC transporter (periplasm) (HG2abcpp)
   ATP [cytosol] + H2O [cytosol] + Hg2+ [cytosol] -> ADP [cytosol] + H+ [cytosol] + Phosphate [cytosol] + Hg2+ [periplasm]
   Genes: WP_059384189.1 or WP_072739935.1

17. Potassium transport in via proton symport (periplasm) (Kt2pp)
   H+ [periplasm] + Potassium [periplasm] -> H+ [cytosol] + Potassium [cytosol]
   Genes: WP_072736471.1 or WP_072738641.1

18. Magnesium (Mg+2) ABC transporter (ubtake, periplasm) (MG2uabcpp), EC 3.6.3.2
   ATP [cytosol] + H2O [cytosol] + Magnesium [periplasm] -> ADP [cytosol] + H+ [cytosol] + Magnesium [cytosol] + Phosphate [cytosol]
   Genes: WP_072737382.1 or WP_072739615.1 or WP_072739681.1 or WP_072740291.1

19. Sodium proton antiporter (H:NA is 2) (periplasm) (NAt3_2pp)
   Sodium [cytosol] + 2 H+ [periplasm] -> 2 H+ [cytosol] + Sodium [periplasm]
   Genes: WP_072736823.1

20. Ammonia reversible transport (periplasm) (NH4tpp)
   Ammonium [periplasm] <-> Ammonium [cytosol]
   Genes: none (spontaneous)

21. O2 transport via diffusion (periplasm) (O2tpp)
   O2 [periplasm] <-> O2 [cytosol]
   Genes: none (spontaneous)

22. Salmochelin S4 transport secretion periplasm (SALCHS4tex)
   H+ [periplasm] + Salmochelin-S4 [periplasm] -> H+ [cytosol] + Salmochelin-S4 [extracellular space]

23. Cadmium (Cd+2) ABC transporter (periplasm) (CD2abcpp), EC 3.6.3.46
   ATP [cytosol] + Cadmium [cytosol] + H2O [cytosol] -> ADP [cytosol] + H+ [cytosol] + Phosphate [cytosol] + Cadmium [periplasm]
   Genes: WP_059384189.1 or WP_072739935.1

24. Cadmium (+2) transport in via permease (no H+) (CD2tpp)
   Cadmium [periplasm] -> Cadmium [cytosol]

25. Cadmium (Cd+2) transport out via proton antiport (periplasm) (CD2t3pp)
   Cadmium [cytosol] + H+ [periplasm] -> H+ [cytosol] + Cadmium [periplasm]
   Genes: WP_072739376.1

26. Cobalt (Co+2) ABC transporter (periplasm) (COBALT2abcpp)
   ATP [cytosol] + Co2+ [cytosol] + H2O [cytosol] -> ADP [cytosol] + H+ [cytosol] + Phosphate [cytosol] + Co2+ [periplasm]
   Genes: WP_059384189.1 or WP_072739935.1

27. Cobalt transport in via permease (no H+) (COBALT2tpp)
   Co2+ [periplasm] -> Co2+ [cytosol]

28. Cobalt (Co+2) transport out via proton antiport (periplasm) (COBALT2t3pp)
   Co2+ [cytosol] + H+ [periplasm] -> H+ [cytosol] + Co2+ [periplasm]
   Genes: WP_072739376.1

29. Manganese (Mn+2) transport out via proton antiport (periplasm) (MN2t3pp)
   Mn2+ [cytosol] + H+ [periplasm] -> H+ [cytosol] + Mn2+ [periplasm]
   Genes: WP_072739376.1

30. Manganese Mn2 transport via ABC system periplasm (MNabc_1), EC 3.6.3.35
   ATP [cytosol] + H2O [cytosol] + Mn2+ [periplasm] -> ADP [cytosol] + H+ [cytosol] + Mn2+ [cytosol] + Phosphate [cytosol]
   Genes: WP_072739266.1 and WP_072739931.1 and WP_072740151.1

31. Nickle (Ni+2) ABC transporter (periplasm) (NI2abcpp), EC 3.6.3.24
   ATP [cytosol] + H2O [cytosol] + Nickel [cytosol] -> ADP [cytosol] + H+ [cytosol] + Phosphate [cytosol] + Nickel [periplasm]
   Genes: WP_059384189.1 or WP_072739935.1

32. Nickel transport via ABC system (uptake, periplasm) (NI2uabcpp), EC 3.6.3.24
   ATP [cytosol] + H2O [cytosol] + Nickel [periplasm] -> ADP [cytosol] + H+ [cytosol] + Nickel [cytosol] + Phosphate [cytosol]
   Genes: WP_072739681.1

33. Nickle (Ni+2) transport out via proton antiport (periplasm) (NI2t3pp)
   Nickel [cytosol] + H+ [periplasm] -> H+ [cytosol] + Nickel [periplasm]
   Genes: WP_072739376.1

34. Zinc (Zn+2) ABC transporter, efflux (periplasm) (ZN2abcpp), EC 3.6.3.5
   ATP [cytosol] + H2O [cytosol] + Zinc [cytosol] -> ADP [cytosol] + H+ [cytosol] + Phosphate [cytosol] + Zinc [periplasm]
   Genes: WP_059384189.1 or WP_072739935.1

35. Zinc (Zn+2) transport via ABC system (periplasm) (ZNabcpp), EC 3.6.3.5
   ATP [cytosol] + H2O [cytosol] + Zinc [periplasm] -> ADP [cytosol] + H+ [cytosol] + Phosphate [cytosol] + Zinc [cytosol]
   Genes: WP_072739266.1 and WP_072739931.1 and WP_072740151.1

36. Zinc (Zn+2) transport out via proton antiport (periplasm) (ZN2t3pp)
   Zinc [cytosol] + H+ [periplasm] -> H+ [cytosol] + Zinc [periplasm]
   Genes: WP_072739376.1